A KEGG organism pathway
Organism: Trichoplusia ni (cabbage looper) (Eukaryotes > Animals > Insects > Lepidoptera)
Projected from a reference pathway through KEGG orthologs, so not all of it need apply to this organism.

## Reaction sequence 1
1) (6Z,9Z,12Z,15Z,18Z,21Z)-Tetracosahexaenoyl-CoA => (2E,6Z,9Z,12Z,15Z,18Z,21Z)-Tetracosaheptaenoyl-CoA. (6Z,9Z,12Z,15Z,18Z,21Z)-Tetracosahexaenoyl-CoA + Oxygen <=> (2E,6Z,9Z,12Z,15Z,18Z,21Z)-Tetracosaheptaenoyl-CoA + Hydrogen peroxide (R07934, EC 1.3.3.6). Catalysed by acyl-CoA oxidase: ACOX1 (113496444), 113496635, 113496636, 113496641, 113496642, 113496643, 113508797, Acox3 (113508821).
2) (2E,6Z,9Z,12Z,15Z,18Z,21Z)-Tetracosaheptaenoyl-CoA => (3R,6Z,9Z,12Z,15Z,18Z,21Z)-3-Hydroxytetracosahexaenoyl-CoA. (3R,6Z,9Z,12Z,15Z,18Z,21Z)-3-Hydroxytetracosahexaenoyl-CoA <=> (2E,6Z,9Z,12Z,15Z,18Z,21Z)-Tetracosaheptaenoyl-CoA + H2O (R07935, EC 4.2.1.119). Catalysed by (3R)-3-hydroxyacyl-CoA dehydrogenase / 3a,7a,12a-trihydroxy-5b-cholest-24-enoyl-CoA hydratase / enoyl-CoA hydratase 2: 113504311.
3) (3R,6Z,9Z,12Z,15Z,18Z,21Z)-3-Hydroxytetracosahexaenoyl-CoA => (6Z,9Z,12Z,15Z,18Z,21Z)-3-Oxotetracosahexaenoyl-CoA. (3R,6Z,9Z,12Z,15Z,18Z,21Z)-3-Hydroxytetracosahexaenoyl-CoA + NAD+ <=> (6Z,9Z,12Z,15Z,18Z,21Z)-3-Oxotetracosahexaenoyl-CoA + NADH + H+ (R07936, EC 1.1.1.-). Catalysed by (3R)-3-hydroxyacyl-CoA dehydrogenase / 3a,7a,12a-trihydroxy-5b-cholest-24-enoyl-CoA hydratase / enoyl-CoA hydratase 2: 113504311.
4) (6Z,9Z,12Z,15Z,18Z,21Z)-3-Oxotetracosahexaenoyl-CoA => (4Z,7Z,10Z,13Z,16Z,19Z)-Docosahexaenoyl-CoA. (4Z,7Z,10Z,13Z,16Z,19Z)-Docosahexaenoyl-CoA + Acetyl-CoA <=> CoA + (6Z,9Z,12Z,15Z,18Z,21Z)-3-Oxotetracosahexaenoyl-CoA (R07937, EC 2.3.1.176). Catalysed by sterol carrier protein 2: ScpX (113497353).
5) New starting compound: (6Z,9Z,12Z,15Z,18Z)-Tetracosapentaenoyl-CoA => (2E,6Z,9Z,12Z,15Z,18Z)-Tetracosahexaenoyl-CoA. (6Z,9Z,12Z,15Z,18Z)-Tetracosapentaenoyl-CoA + Oxygen <=> (2E,6Z,9Z,12Z,15Z,18Z)-Tetracosahexaenoyl-CoA + Hydrogen peroxide (R07950, EC 1.3.3.6). Catalysed by acyl-CoA oxidase: ACOX1, 113496635, 113496636, 113496641, 113496642, 113496643, 113508797, Acox3.
6) (2E,6Z,9Z,12Z,15Z,18Z)-Tetracosahexaenoyl-CoA => (3R,6Z,9Z,12Z,15Z,18Z)-3-Hydroxytetracosapentaenoyl-CoA. (3R,6Z,9Z,12Z,15Z,18Z)-3-Hydroxytetracosapentaenoyl-CoA <=> (2E,6Z,9Z,12Z,15Z,18Z)-Tetracosahexaenoyl-CoA + H2O (R07951, EC 4.2.1.119). Catalysed by (3R)-3-hydroxyacyl-CoA dehydrogenase / 3a,7a,12a-trihydroxy-5b-cholest-24-enoyl-CoA hydratase / enoyl-CoA hydratase 2: 113504311.
7) (3R,6Z,9Z,12Z,15Z,18Z)-3-Hydroxytetracosapentaenoyl-CoA => (6Z,9Z,12Z,15Z,18Z)-3-Oxotetracosapentaenoyl-CoA. (3R,6Z,9Z,12Z,15Z,18Z)-3-Hydroxytetracosapentaenoyl-CoA + NAD+ <=> (6Z,9Z,12Z,15Z,18Z)-3-Oxotetracosapentaenoyl-CoA + NADH + H+ (R07952, EC 1.1.1.-). Catalysed by (3R)-3-hydroxyacyl-CoA dehydrogenase / 3a,7a,12a-trihydroxy-5b-cholest-24-enoyl-CoA hydratase / enoyl-CoA hydratase 2: 113504311.
8) (6Z,9Z,12Z,15Z,18Z)-3-Oxotetracosapentaenoyl-CoA => (4Z,7Z,10Z,13Z,16Z)-Docosapentaenoyl-CoA. (4Z,7Z,10Z,13Z,16Z)-Docosapentaenoyl-CoA + Acetyl-CoA <=> CoA + (6Z,9Z,12Z,15Z,18Z)-3-Oxotetracosapentaenoyl-CoA (R07953, EC 2.3.1.176). Catalysed by sterol carrier protein 2: ScpX.

## Further reactions
* Palmitoyl-CoA => 3-Oxostearoyl-CoA + CO2 + CoA. Malonyl-CoA + Palmitoyl-CoA <=> 3-Oxostearoyl-CoA + CoA + CO2 (R07758, EC 2.3.1.199). Catalysed by elongation of very long chain fatty acids protein 6: Baldspot (113502603).
* 3-Oxostearoyl-CoA + NADPH + H+ => NADP+ + 3-Hydroxyoctadecanoyl-CoA. 3-Oxostearoyl-CoA + NADPH + H+ <=> 3-Hydroxyoctadecanoyl-CoA + NADP+ (R07759, EC 1.1.1.330). Catalysed by 17beta-estradiol 17-dehydrogenase / very-long-chain 3-oxoacyl-CoA reductase: spidey (113494127).
* 3-Hydroxyoctadecanoyl-CoA => (2E)-Octadecenoyl-CoA. 3-Hydroxyoctadecanoyl-CoA <=> (2E)-Octadecenoyl-CoA + H2O (R07760, EC 4.2.1.134). Catalysed by very-long-chain (3R)-3-hydroxyacyl-CoA dehydratase: 113492670, Hacd1 (113492676), Hacd2 (113493843).
* NADPH + H+ + (2E)-Octadecenoyl-CoA => Stearoyl-CoA. (2E)-Octadecenoyl-CoA + NADPH + H+ <=> Stearoyl-CoA + NADP+ (R07761, EC 1.3.1.93). Catalysed by very-long-chain enoyl-CoA reductase: Sc2 (113496889).
* Stearoyl-CoA => Oleoyl-CoA. Stearoyl-CoA + 2 Ferrocytochrome b5 + Oxygen + 2 H+ <=> Oleoyl-CoA + 2 Ferricytochrome b5 + 2 H2O (R02222, EC 1.14.19.1). Catalysed by stearoyl-CoA desaturase (Delta-9 desaturase): 113497104, 113497105, 113497217, 113497268, 113497379, BmorPDSN (113497380), 113497448, 113497497, DESAT4 (113497645), 113498150, 113498272, 113498992, 113499411, 113503496, 113504727, 113505743, 113505896.
* Palmitoyl-CoA => Palmitoleoyl-CoA. Palmitoyl-CoA + 2 Ferrocytochrome b5 + Oxygen + 2 H+ <=> Palmitoleoyl-CoA + 2 Ferricytochrome b5 + 2 H2O (R12173, EC 1.14.19.1). Catalysed by stearoyl-CoA desaturase (Delta-9 desaturase): 113497104, 113497105, 113497217, 113497268, 113497379, BmorPDSN, 113497448, 113497497, DESAT4, 113498150, 113498272, 113498992, 113499411, 113503496, 113504727, 113505743, 113505896.

## Other genes on the map
* 113495429: elongation of very long chain fatty acids protein AAEL008004-like [K10249; EC 2.3.1.199]
* 113498727: elongation of very long chain fatty acids protein AAEL008004-like [K10249; EC 2.3.1.199]
* 113506913: elongation of very long chain fatty acids protein 4-like [K10249; EC 2.3.1.199]
* 113495025: elongation of very long chain fatty acids protein 7-like [K10250; EC 2.3.1.199]
* 113495276: elongation of very long chain fatty acids protein 7-like [K10250; EC 2.3.1.199]
* sit (113495283): elongation of very long chain fatty acids protein 7-like [K10250; EC 2.3.1.199]
* 113495284: elongation of very long chain fatty acids protein 7-like [K10250; EC 2.3.1.199]
* 113495285: elongation of very long chain fatty acids protein 7-like isoform X1 [K10250; EC 2.3.1.199]
* 113495287: elongation of very long chain fatty acids protein 7-like [K10250; EC 2.3.1.199]
* 113495288: elongation of very long chain fatty acids protein AAEL008004-like [K10250; EC 2.3.1.199]
* 113495289: elongation of very long chain fatty acids protein AAEL008004-like [K10250; EC 2.3.1.199]
* 113495290: elongation of very long chain fatty acids protein AAEL008004-like [K10250; EC 2.3.1.199]
* 113495291: elongation of very long chain fatty acids protein AAEL008004 [K10250; EC 2.3.1.199]
* 113496901: elongation of very long chain fatty acids protein AAEL008004-like isoform X1 [K10250; EC 2.3.1.199]
* 113502299: elongation of very long chain fatty acids protein AAEL008004-like [K10250; EC 2.3.1.199]
* Elovl7 (113502411): elongation of very long chain fatty acids protein AAEL008004 [K10250; EC 2.3.1.199]
* 113502686: elongation of very long chain fatty acids protein AAEL008004-like [K10250; EC 2.3.1.199]
* 113505359: elongation of very long chain fatty acids protein AAEL008004-like [K10250; EC 2.3.1.199]
* 113506546: elongation of very long chain fatty acids protein AAEL008004-like isoform X1 [K10250; EC 2.3.1.199]

## Compounds on the reference map, across all species
Palmitoyl-CoA; Arachidonate; Hexadecanoic acid; Stearoyl-CoA; Oleoyl-CoA; (9Z)-Octadecenoic acid; Oleoyl-[acyl-carrier protein]; Octadecanoic acid; Linoleate; Eicosanoyl-CoA; Linoleoyl-CoA; Arachidonyl-CoA; gamma-Linolenoyl-CoA; Dihomo-gamma-linolenate; 8,11,14-Eicosatrienoyl-CoA; Octadecanoyl-[acyl-carrier protein]; Hexadecanoyl-[acp]; Icosanoic acid; (6Z,9Z,12Z)-Octadecatrienoic acid; (9Z,12Z,15Z)-Octadecatrienoic acid; (5Z,8Z,11Z,14Z,17Z)-Icosapentaenoic acid; (4Z,7Z,10Z,13Z,16Z,19Z)-Docosahexaenoic acid; Docosanoic acid; Erucic acid; Tetracosanoic acid; (15Z)-Tetracosenoic acid; Linoleoyl-[acyl-carrier protein]; alpha-Linolenoyl-ACP; (9Z,12Z,15Z)-Octadecatrienoyl-CoA; (6Z,9Z,12Z,15Z)-Octadecatetraenoyl-CoA; (8Z,11Z,14Z,17Z)-Icosatetraenoyl-CoA; (5Z,8Z,11Z,14Z,17Z)-Icosapentaenoyl-CoA; (7Z,10Z,13Z,16Z,19Z)-Docosapentaenoyl-CoA; (9Z,12Z,15Z,18Z,21Z)-Tetracosapentaenoyl-CoA; (6Z,9Z,12Z,15Z,18Z,21Z)-Tetracosahexaenoyl-CoA; (4Z,7Z,10Z,13Z,16Z,19Z)-Docosahexaenoyl-CoA; (7Z,10Z,13Z,16Z)-Docosatetraenoyl-CoA; (9Z,12Z,15Z,18Z)-Tetracosatetraenoyl-CoA; (6Z,9Z,12Z,15Z,18Z)-Tetracosapentaenoyl-CoA; (4Z,7Z,10Z,13Z,16Z)-Docosapentaenoyl-CoA; (11Z,14Z,17Z)-Icosatrienoyl-CoA; (11Z,14Z)-Icosadienoyl-CoA; (7Z,10Z,13Z,16Z,19Z)-Docosapentaenoic acid; Icosatrienoic acid; Icosadienoic acid; Icosenoic acid; Adrenic acid; Docosanoyl-CoA; Tetracosanoyl-CoA; Icosenoyl-CoA; Docosenoyl-CoA; Tetracosenoyl-CoA; (13Z,16Z)-Docosadienoic acid; (13Z,16Z)-Docosadienoyl-CoA; Ximenoyl-CoA; Palmitoleoyl-CoA; Cerotoyl-CoA; Montanoyl-CoA; (6Z,9Z)-Octadecadienoyl-CoA; (8Z,11Z)-Icosadienoyl-CoA; (5Z,8Z,11Z)-Icosatrienoyl-CoA; (7Z,10Z,13Z)-Docosatrienoyl-CoA; Sapienoyl-CoA; cis-Vaccenoyl-CoA; Paullinoyl-CoA; (11Z,14Z,17Z,20Z,23Z)-Hexacosapentaenoyl-CoA; (13Z,16Z,19Z,22Z,25Z)-Octacosapentaenoyl-CoA; (8Z,11Z,14Z,17Z,20Z,23Z)-Hexacosahexaenoyl-CoA; (10Z,13Z,16Z,19Z,22Z,25Z)-Octacosahexaenoyl-CoA; (11Z,14Z,17Z,20Z)-Hexacosatetraenoyl-CoA; (13Z,16Z,19Z,22Z)-Octacosatetraenoyl-CoA; (8Z,11Z,14Z,17Z,20Z)-Hexacosapentaenoyl-CoA; (10Z,13Z,16Z,19Z,22Z)-Octacosapentaenoyl-CoA; (6Z,9Z)-Hexadecadienoyl-CoA

The pathway described above: Biosynthesis of unsaturated fatty acids - Trichoplusia ni (cabbage looper)
KEGG pathway tnl01040
Class: Metabolism > Lipid metabolism

## Modules complete in this genome
* Fatty acid elongation in endoplasmic reticulum (M00415)
* beta-Oxidation, peroxisome, VLCFA (M00861)
